# Inositol phosphate metabolism - Arcanobacterium haemolyticum
KEGG pathway ahe00562
Organism: Arcanobacterium haemolyticum (Prokaryotes > Bacteria > Actinomycetota > Arcanobacterium)
Genes are placed on KEGG's reference pathway by orthology. The organism may not use every step.
Class: Metabolism > Carbohydrate metabolism

[Reactions]
- 1D-myo-Inositol 3-phosphate => myo-Inositol. 1D-myo-Inositol 3-phosphate + H2O <=> myo-Inositol + Orthophosphate (R01187, EC 3.1.3.25). Catalysed by myo-inositol-1(or 4)-monophosphatase: Arch_0546.
- Inositol 1-phosphate => myo-Inositol. Inositol 1-phosphate + H2O <=> myo-Inositol + Orthophosphate (R01185, EC 3.1.3.25). Catalysed by myo-inositol-1(or 4)-monophosphatase: Arch_0546.
- myo-Inositol <=> 2,4,6/3,5-Pentahydroxycyclohexanone. myo-Inositol + NAD+ <=> 2,4,6/3,5-Pentahydroxycyclohexanone + NADH + H+ (R01183, EC 1.1.1.18). Catalysed by myo-inositol 2-dehydrogenase / D-chiro-inositol 1-dehydrogenase: Arch_0042.
- 2,4,6/3,5-Pentahydroxycyclohexanone <=> 3D-3,5/4-Trihydroxycyclohexane-1,2-dione. 2,4,6/3,5-Pentahydroxycyclohexanone <=> 3D-3,5/4-Trihydroxycyclohexane-1,2-dione + H2O (R02782, EC 4.2.1.44). Catalysed by inosose dehydratase: Arch_0041.
- 3D-3,5/4-Trihydroxycyclohexane-1,2-dione => 5-Deoxy-D-glucuronate. 3D-3,5/4-Trihydroxycyclohexane-1,2-dione + H2O <=> 5-Deoxy-D-glucuronate (R08603, EC 3.7.1.22). Catalysed by 3D-(3,5/4)-trihydroxycyclohexane-1,2-dione acylhydrolase (decyclizing): Arch_0048.
- 5-Deoxy-D-glucuronate <=> 2-Deoxy-5-keto-D-gluconic acid (R08503, EC 5.3.1.30). Catalysed by 5-deoxy-glucuronate isomerase: Arch_0047.
- 2-Deoxy-5-keto-D-gluconic acid => 2-Deoxy-5-keto-D-gluconic acid 6-phosphate. 2-Deoxy-5-keto-D-gluconic acid + ATP <=> 2-Deoxy-5-keto-D-gluconic acid 6-phosphate + ADP (R05661, EC 2.7.1.92). Catalysed by 5-dehydro-2-deoxygluconokinase: Arch_0045.
- 3-Oxopropanoate => Acetyl-CoA. 3-Oxopropanoate + CoA + NAD+ <=> Acetyl-CoA + CO2 + NADH + H+ (R00705, EC 1.2.1.18, 1.2.1.27). Catalysed by malonate-semialdehyde dehydrogenase (acetylating) / methylmalonate-semialdehyde dehydrogenase: Arch_0049.
- 3-Oxopropanoate => Acetyl-CoA. 3-Oxopropanoate + CoA + NADP+ <=> Acetyl-CoA + CO2 + NADPH + H+ (R00706, EC 1.2.1.18). Catalysed by malonate-semialdehyde dehydrogenase (acetylating) / methylmalonate-semialdehyde dehydrogenase: Arch_0049.
- Glycerone phosphate => D-Glyceraldehyde 3-phosphate. D-Glyceraldehyde 3-phosphate <=> Glycerone phosphate (R01015, EC 5.3.1.1). Catalysed by triosephosphate isomerase (TIM): Arch_0882.
- 1D-myo-Inositol 3-phosphate => 1-Phosphatidyl-1D-myo-inositol 3-phosphate. 1D-myo-Inositol 3-phosphate + CDP-diacylglycerol <=> 1-Phosphatidyl-1D-myo-inositol 3-phosphate + CMP (R13328, EC 2.7.8.-). Catalysed by phosphatidylinositol phosphate synthase: Arch_0814.
- myo-Inositol 4-phosphate => myo-Inositol. myo-Inositol 4-phosphate + H2O <=> myo-Inositol + Orthophosphate (R01186, EC 3.1.3.25). Catalysed by myo-inositol-1(or 4)-monophosphatase: Arch_0546.
- D-Glucose 6-phosphate <=> 1D-myo-Inositol 3-phosphate (R07324, EC 5.5.1.4). Catalysed by myo-inositol-1-phosphate synthase: Arch_0182.
- 1D-chiro-Inositol <=> 1-Keto-D-chiro-inositol. 1D-chiro-Inositol + NAD+ <=> 1-Keto-D-chiro-inositol + NADH + H+ (R09951, EC 1.1.1.369). Catalysed by myo-inositol 2-dehydrogenase / D-chiro-inositol 1-dehydrogenase: Arch_0042.
